One subsystem of EMBL GEMs Salinivirga cyanobacteriivorans L21 Spi D4, a genome-scale metabolic model of Salinivirga cyanobacteriivorans L21 Spi D4: 12 reactions and 17 genes.
The model file names no subsystems; reactions are grouped by the subsystem or pathway that their identifiers have in BiGG, VMH, KEGG or MetaCyc, so a group may be only a fragment of its pathway.

reaction | equation | compartment | EC | gene rule | PMID
Aspartate kinase | L-Aspartate + ATP <=> 4-Phospho-L-aspartate + ADP | cytosol | 2.7.2.4 | WP_057952400.1 or WP_057952680.1 | -
Aspartate-semialdehyde dehydrogenase | L-Aspartate 4-semialdehyde + NADP+ + Phosphate <=> 4-Phospho-L-aspartate + H+ + NADPH | cytosol | 1.2.1.11 | WP_057952267.1 | -
L-allo-threonine dehydrogenase | L-Allo-threonine + NADP+ <=> L-2-Amino-3-oxobutanoate + H+ + NADPH | cytosol | 1.1.1.381 | WP_057953592.1 or WP_057954003.1 | -
Homoserine dehydrogenase (NADPH) | L-Homoserine + NADP+ <=> L-Aspartate 4-semialdehyde + H+ + NADPH | cytosol | 1.1.1.3 | WP_057952680.1 or WP_081421471.1 | -
Dihydrodipicolinate synthase | L-Aspartate 4-semialdehyde + Pyruvate => 2,3-Dihydrodipicolinate + H+ + 2 H2O | cytosol | - | WP_057954785.1 | -
Dihydrodipicolinate reductase (NADPH) | 2,3-Dihydrodipicolinate + H+ + NADPH => NADP+ + 2,3,4,5-Tetrahydrodipicolinate | cytosol | 1.3.1.26 | WP_057954421.1 | -
Tetrahydrodipicolinate succinylase | H2O + Succinyl-CoA + 2,3,4,5-Tetrahydrodipicolinate => CoA + N-Succinyl-2-L-amino-6-oxoheptanedioate | cytosol | 2.3.1.117 | WP_057953197.1 or WP_057953676.1 | -
Succinyldiaminopimelate transaminase | 2-Oxoglutarate + N-Succinyl-LL-2,6-diaminoheptanedioate <=> L-Glutamate + N-Succinyl-2-L-amino-6-oxoheptanedioate | cytosol | 2.6.1.17 | WP_057953747.1 or WP_057953750.1 | -
Succinyl-diaminopimelate desuccinylase | H2O + N-Succinyl-LL-2,6-diaminoheptanedioate => LL-2,6-Diaminoheptanedioate + Succinate | cytosol | 3.5.1.18 | WP_057954899.1 | -
Diaminopimelate epimerase | LL-2,6-Diaminoheptanedioate <=> Meso-2,6-Diaminoheptanedioate | cytosol | 5.1.1.7 | WP_057954940.1 | -
Diaminopimelate decarboxylase | Meso-2,6-Diaminoheptanedioate + H+ => CO2 + L-Lysine | cytosol | 4.1.1.20 | WP_057952399.1 | -
Threonine synthase | H2O + O-Phospho-L-homoserine => Phosphate + L-Threonine | cytosol | 4.2.3.1 | WP_057953887.1 or WP_081421542.1 | -

Subsystem: Threonine and Lysine Metabolism